Cell wall organisation > cutin and suberin
Cenchrus purpureus, MapMan bin assignment (PLAZA 5.0)

Identifier: 21.9
Parent bin: Cell wall organisation
Child terms with annotated genes: Cell wall organisation > cutin and suberin > cuticular lipid formation (80); Cell wall organisation > cutin and suberin > alkyl-hydrocinnamate biosynthesis (5); Cell wall organisation > cutin and suberin > biosynthesis regulation (4); Cell wall organisation > cutin and suberin > export (7); Cell wall organisation > cutin and suberin > cutin polyester biosynthesis (18)

Cell wall organisation > cutin and suberin > cuticular lipid formation (80):
- GWHGAORA001263
- GWHGAORA001273
- GWHGAORA002305
- GWHGAORA003290
- GWHGAORA003839
- GWHGAORA004499
- GWHGAORA004599
- GWHGAORA004684
- GWHGAORA004685
- GWHGAORA004776
- GWHGAORA005153
- GWHGAORA007187
- GWHGAORA007227
- GWHGAORA007260
- GWHGAORA008073
- GWHGAORA008293
- GWHGAORA008769
- GWHGAORA008901
- GWHGAORA012346
- GWHGAORA012347
- GWHGAORA012348
- GWHGAORA012579
- GWHGAORA013746
- GWHGAORA018270
- GWHGAORA018366
- GWHGAORA018629
- GWHGAORA019664
- GWHGAORA021852
- GWHGAORA022308
- GWHGAORA023115
- GWHGAORA023791
- GWHGAORA024478
- GWHGAORA024510
- GWHGAORA024666
- GWHGAORA024748
- GWHGAORA025730
- GWHGAORA025772
- GWHGAORA027594
- GWHGAORA030011
- GWHGAORA030879
- GWHGAORA031196
- GWHGAORA031455
- GWHGAORA036248
- GWHGAORA036554
- GWHGAORA037299
- GWHGAORA037300
- GWHGAORA037301
- GWHGAORA038172
- GWHGAORA038325
- GWHGAORA038782
- GWHGAORA039584
- GWHGAORA039690
- GWHGAORA039962
- GWHGAORA040752
- GWHGAORA043294
- GWHGAORA044344
- GWHGAORA044959
- GWHGAORA045239
- GWHGAORA045489
- GWHGAORA045490
- GWHGAORA046391
- GWHGAORA046449
- GWHGAORA047524
- GWHGAORA048580
- GWHGAORA048607
- GWHGAORA050890
- GWHGAORA051997
- GWHGAORA052217
- GWHGAORA052273
- GWHGAORA056021
- GWHGAORA059219
- GWHGAORA059846
- GWHGAORA059879
- GWHGAORA060024
- GWHGAORA060155
- GWHGAORA061246
- GWHGAORA061562
- GWHGAORA062299
- GWHGAORA062628
- GWHGAORA063816

Cell wall organisation > cutin and suberin > alkyl-hydrocinnamate biosynthesis (5):
GWHGAORA018457 GWHGAORA018464 GWHGAORA028601 GWHGAORA043502 GWHGAORA052154

Cell wall organisation > cutin and suberin > biosynthesis regulation (4):
GWHGAORA023814, GWHGAORA058767, GWHGAORA056931, GWHGAORA015777

Cell wall organisation > cutin and suberin > export (7):
GWHGAORA004882, GWHGAORA012127, GWHGAORA018452, GWHGAORA037090, GWHGAORA039804, GWHGAORA041113, GWHGAORA052162

Cell wall organisation > cutin and suberin > cutin polyester biosynthesis (18):
GWHGAORA064761, GWHGAORA012398, GWHGAORA049996, GWHGAORA017516, GWHGAORA053811, GWHGAORA005816, GWHGAORA017517, GWHGAORA053014, GWHGAORA028154, GWHGAORA017511, GWHGAORA001274, GWHGAORA037330, GWHGAORA031951, GWHGAORA012378, GWHGAORA053796, GWHGAORA052360, GWHGAORA018198, GWHGAORA052908
